EMBL GEMs Psychroflexus gondwanensis ACAM 44: Cysteine Metabolism
Organism: Psychroflexus gondwanensis ACAM 44
13 reactions and 21 genes.
The model file names no subsystems; reactions are grouped by the subsystem or pathway that their identifiers have in BiGG, VMH, KEGG or MetaCyc, so a group may be only a fragment of its pathway.

reaction | equation | compartment | EC | gene rule | PMID
Alanyl aminopeptidase (cys-gly) | Cys-Gly + H2O -> L-Cysteine + Glycine | cytosol | 3.4.13.18 | WP_003435283.1 or WP_003436570.1 or WP_003438543.1 | -
Cysteine Desulfhydrase | L-Cysteine + H2O -> Hydrogen sulfide + Ammonium + Pyruvate | cytosol | 4.4.1.8 | WP_003434775.1 | -
Cysteine synthase | O-Acetyl-L-serine + Hydrogen sulfide -> Acetate + L-Cysteine + H+ | cytosol | 2.5.1.65 | WP_003434935.1 or WP_003438964.1 | -
Cysteine desulfurase | L-Cysteine -> L-Alanine + Sulfur | cytosol | - | WP_003436570.1 | -
Cysteine transaminase | 2-Oxoglutarate + L-Cysteine <-> L-Glutamate + Mercaptopyruvate | cytosol | 2.6.1.3 | WP_003434425.1 | -
Sulfate adenyltransferase | ATP + GTP + H2O + Sulfate -> Adenosine 5'-phosphosulfate + GDP + Phosphate + Diphosphate | cytosol | 2.7.7.4 | WP_003440873.1 or (WP_003443592.1 and WP_003443594.1) | -
Adenylyl-sulfate kinase | Adenosine 5'-phosphosulfate + ATP -> ADP + H+ + 3'-Phosphoadenylyl sulfate | cytosol | 2.7.1.25 | WP_003443597.1 or WP_003444434.1 or (WP_003443592.1 and WP_003443594.1) | -
Phosphoadenylyl-sulfate reductase (thioredoxin) | 3'-Phosphoadenylyl sulfate + Reduced thioredoxin -> 2 H+ + Adenosine 3',5'-bisphosphate + Sulfite + Oxidized thioredoxin | cytosol | 1.8.4.8 | WP_003435428.1 or WP_003440372.1 or WP_003443846.1 | -
3',5'-bisphosphate nucleotidase | H2O + Adenosine 3',5'-bisphosphate -> AMP + Phosphate | cytosol | 3.1.3.7 | WP_003443067.1 or WP_003443599.1 | -
Sulfite reductase  NADPH2 | 5 H+ + 3 Nicotinamide adenine dinucleotide phosphate - reduced + Sulfite -> 3 H2O + Hydrogen sulfide + 3 Nicotinamide adenine dinucleotide phosphate | cytosol | 1.8.1.2 | WP_081606504.1 | -
Serine O-acetyltransferase | Acetyl-CoA + L-Serine <-> O-Acetyl-L-serine + Coenzyme A | cytosol | 2.3.1.30 | WP_003438962.1 or WP_003440791.1 or WP_003441616.1 | -
O-acetyl-L-serine sulfhydrylase | O-Acetyl-L-serine + Thiosulfate -> Acetate + S-Sulfo-L-cysteine | cytosol | 2.5.1.47 | WP_003438964.1 | -
S-sulfo-L-cysteine sulfite lyase | 2 Reduced glutathione + S-Sulfo-L-cysteine -> L-Cysteine + Oxidized glutathione + H+ + Sulfite | cytosol | - | - | -

Genes: WP_003443597.1, WP_003444434.1, WP_003443592.1, WP_003443594.1, WP_003435283.1, WP_003436570.1, WP_003438543.1, WP_003443067.1, WP_003443599.1, WP_003434775.1, WP_003434935.1, WP_003438964.1, WP_003434425.1, WP_003435428.1, WP_003440372.1, WP_003443846.1, WP_003440873.1, WP_003438962.1, WP_003440791.1, WP_003441616.1, WP_081606504.1